Amino acid metabolism > degradation > branched-chain amino acid > branched-chain alpha-keto acid dehydrogenase complex > E1 2-oxoisovalerate dehydrogenase subcomplex
Oryza alta, MapMan bin assignment (PLAZA 5.0)

Identifier: 4.2.7.2.1
Parent bin: Amino acid metabolism > degradation > branched-chain amino acid > branched-chain alpha-keto acid dehydrogenase complex
Child terms with annotated genes: Amino acid metabolism > degradation > branched-chain amino acid > branched-chain alpha-keto acid dehydrogenase complex > E1 2-oxoisovalerate dehydrogenase subcomplex > subunit alpha (2); Amino acid metabolism > degradation > branched-chain amino acid > branched-chain alpha-keto acid dehydrogenase complex > E1 2-oxoisovalerate dehydrogenase subcomplex > subunit beta (2)

Amino acid metabolism > degradation > branched-chain amino acid > branched-chain alpha-keto acid dehydrogenase complex > E1 2-oxoisovalerate dehydrogenase subcomplex > subunit alpha (2):
- GWHGAZTO065866
- GWHGAZTO014382

Amino acid metabolism > degradation > branched-chain amino acid > branched-chain alpha-keto acid dehydrogenase complex > E1 2-oxoisovalerate dehydrogenase subcomplex > subunit beta (2):
- GWHGAZTO042228
- GWHGAZTO089892
